Lipopolysaccharide biosynthesis - Acinetobacter pseudolwoffii XMC5X702
KEGG pathway apse00540
Organism: Acinetobacter pseudolwoffii XMC5X702 (Prokaryotes > Bacteria > other Gammaproteobacteria > Moraxellales)
Genes are placed on KEGG's reference pathway by orthology. The organism may not use every step.
Only part of this genome's gene assignments is listed here.
Class: Metabolism > Glycan biosynthesis and metabolism

[Reactions]
UDP-N-acetyl-alpha-D-glucosamine => UDP-3-O-(3-hydroxytetradecanoyl)-N-acetylglucosamine. (3R)-3-Hydroxytetradecanoyl-[acyl-carrier protein] + UDP-N-acetyl-alpha-D-glucosamine <=> Acyl-carrier protein + UDP-3-O-(3-hydroxytetradecanoyl)-N-acetylglucosamine (R04567, EC 2.3.1.129). Catalysed by UDP-N-acetylglucosamine acyltransferase: lpxA (LDO52_08235).
UDP-3-O-(3-hydroxytetradecanoyl)-N-acetylglucosamine => UDP-3-O-(3-hydroxytetradecanoyl)-D-glucosamine. UDP-3-O-(3-hydroxytetradecanoyl)-N-acetylglucosamine + H2O <=> UDP-3-O-(3-hydroxytetradecanoyl)-D-glucosamine + Acetate (R04587, EC 3.5.1.108). Catalysed by UDP-3-O-[3-hydroxymyristoyl] N-acetylglucosamine deacetylase: lpxC (LDO52_13615).
UDP-2,3-bis(3-hydroxytetradecanoyl)glucosamine + Lipid X => Lipid A disaccharide. UDP-2,3-bis(3-hydroxytetradecanoyl)glucosamine + Lipid X <=> UDP + Lipid A disaccharide (R04606, EC 2.4.1.182). Catalysed by lipid-A-disaccharide synthase: lpxB (LDO52_06690).
Lipid A disaccharide => 2,3,2'3'-Tetrakis(3-hydroxytetradecanoyl)-D-glucosaminyl-1,6-beta-D-glucosamine 1,4'-bisphosphate. ATP + Lipid A disaccharide <=> ADP + 2,3,2'3'-Tetrakis(3-hydroxytetradecanoyl)-D-glucosaminyl-1,6-beta-D-glucosamine 1,4'-bisphosphate (R04657, EC 2.7.1.130). Catalysed by tetraacyldisaccharide 4'-kinase: lpxK (LDO52_05745).
